Arginine and proline metabolism in Rhodococcus triatomae BKS 15 14
Subsystem of EMBL GEMs Rhodococcus triatomae BKS 15 14, a genome-scale metabolic model of Rhodococcus triatomae BKS 15 14. It holds 26 reactions and 30 genes.
The model file names no subsystems; reactions are grouped by the subsystem or pathway that their identifiers have in BiGG, VMH, KEGG or MetaCyc, so a group may be only a fragment of its pathway.

reaction | equation | compartment | EC | gene rule | PMID
Acetylornithine deacetylase | N2-Acetyl-L-ornithine + H2O => Acetate + Ornithine | cytosol | 3.5.1.16 | WP_007535297.1 | -
Ornithine carbamoyltransferase | Carbamoyl phosphate + Ornithine <=> L-Citrulline + H+ + Phosphate | cytosol | 2.1.3.3 | WP_007531490.1 | -
Argininosuccinate synthase | L-Aspartate + ATP + L-Citrulline => AMP + N(omega)-(L-Arginino)succinate + H+ + Diphosphate | cytosol | 6.3.4.5 | WP_007531493.1 | -
Argininosuccinate lyase | N(omega)-(L-Arginino)succinate <=> L-Arginine + Fumarate | cytosol | 4.3.2.1 | WP_007531494.1 | -
Arginine decarboxylase | L-Arginine + H+ => Agmatine + CO2 | cytosol | 4.1.1.19 | WP_007530646.1 | -
Ornithine transaminase | 2-Oxoglutarate + Ornithine => L-Glutamate + L-Glutamate 5-semialdehyde | cytosol | 2.6.1.13 | WP_007537417.1 or WP_081607571.1 | -
L-glutamate 5-semialdehyde dehydratase (spontaneous) | L-Glutamate 5-semialdehyde => 1-Pyrroline-5-carboxylate + H+ + H2O | cytosol | - | none (spontaneous) | -
1-pyrroline-5-carboxylate dehydrogenase | 1-Pyrroline-5-carboxylate + 2 H2O + NAD+ => L-Glutamate + H+ + NADH | cytosol | 1.5.1.12 | WP_007532584.1 or WP_007533358.1 | -
N-acetylglutamate synthase | Acetyl-CoA + L-Glutamate => N-Acetyl-L-glutamate + CoA + H+ | cytosol | 2.3.1.1 | WP_007531484.1 or WP_052030422.1 | -
Acetylglutamate kinase | N-Acetyl-L-glutamate + ATP => N-Acetyl-L-glutamyl 5-phosphate + ADP | cytosol | 2.7.2.8 | WP_007531486.1 | -
N-acetyl-g-glutamyl-phosphate reductase | N-Acetyl-L-glutamate 5-semialdehyde + NADP+ + Phosphate <=> N-Acetyl-L-glutamyl 5-phosphate + H+ + NADPH | cytosol | 1.2.1.38 | WP_007531482.1 | -
Acetylornithine transaminase | N2-Acetyl-L-ornithine + 2-Oxoglutarate <=> N-Acetyl-L-glutamate 5-semialdehyde + L-Glutamate | cytosol | 2.6.1.11 | WP_007531488.1 | -
N-acetylornithine deacetylase | N-Acetyl-L-glutamate 5-semialdehyde + H2O => Acetate + L-Glutamate 5-semialdehyde | cytosol | - | WP_007535297.1 | -
Glutamate 5-kinase | ATP + L-Glutamate => ADP + L-Glutamate 5-phosphate | cytosol | 2.7.2.11 | WP_007532007.1 | -
Glutamate-5-semialdehyde dehydrogenase | L-Glutamate 5-phosphate + H+ + NADPH => L-Glutamate 5-semialdehyde + NADP+ + Phosphate | cytosol | 1.2.1.41 | WP_007534292.1 | -
Glutamate 5 semialdehyde dehydrogenase | L-Glutamate 5-phosphate + H+ + NADH => L-Glutamate 5-semialdehyde + NAD+ + Phosphate | cytosol | 1.2.1.41 | WP_007534292.1 | -
Pyrroline-5-carboxylate reductase | 1-Pyrroline-5-carboxylate + 2 H+ + NADPH => NADP+ + L-Proline | cytosol | 1.5.1.2 | WP_043808290.1 | -
Proline dehydrogenase | FAD + L-Proline => 1-Pyrroline-5-carboxylate + FADH2 + H+ | cytosol | 1.5.99.8 | WP_007532586.1 or WP_007533358.1 | -
Pyrroline-5-carboxylate reductase(nadh) | 1-Pyrroline-5-carboxylate + 2 H+ + NADH => NAD+ + L-Proline | cytosol | 1.5.99.8 | WP_043808290.1 | -
Aminopeptidase (pro-gly) | H2O + L-Prolinylglycine => Glycine + L-Proline | cytosol | - | WP_007531071.1 | -
Carbamoyl-phosphate synthase (glutamine-hydrolysing) | 2 ATP + L-Glutamine + H2O + Bicarbonate => 2 ADP + Carbamoyl phosphate + L-Glutamate + 2 H+ + Phosphate | cytosol | 6.3.5.5 | WP_007535582.1 or WP_007535584.1 | -
Putrescine Transaminase | 2-Oxoglutarate + Putrescine => 4-Aminobutanal + L-Glutamate | cytosol | 2.6.1.82 | WP_007537417.1 | -
Aminobutyraldehyde dehydrogenase | 4-Aminobutanal + H2O + NAD+ => 4-Aminobutanoate + 2 H+ + NADH | cytosol | 1.2.1.3 | WP_007529185.1 or WP_007531806.1 | -
4-aminobutyrate transaminase | 4-Aminobutanoate + 2-Oxoglutarate => L-Glutamate + Succinic semialdehyde | cytosol | 2.6.1.19 | WP_007538063.1 | -
Succinate-semialdehyde dehydrogenase (NAD) | H2O + NAD+ + Succinic semialdehyde => 2 H+ + NADH + Succinate | cytosol | 1.2.1.24 | WP_007531252.1 or WP_007536219.1 or WP_043808107.1 or (WP_007537674.1 and WP_043808107.1) | -
Succinate-semialdehyde dehydrogenase (NADP) | H2O + NADP+ + Succinic semialdehyde => 2 H+ + NADPH + Succinate | cytosol | 1.2.1.79 | WP_007528881.1 or WP_007531252.1 or WP_007531854.1 or WP_007537674.1 or WP_043808107.1 or (WP_007537674.1 and WP_043808107.1) | -